UDP-alpha-D-glucuronate biosynthesis in Leptothrix ochracea L12

Class: Nucleotide-sugar biosynthesis. Proteins placed by automatic annotation (unreviewed entries).

Sub-pathway: UDP-alpha-D-glucuronate from UDP-alpha-D-glucose
Step 1 of 1: UDP-glucose 6-dehydrogenase (EC 1.1.1.22). Genes: LepocDRAFT_00004340 (I4Z658)
  UDP-alpha-D-glucose + 2 NAD(+) + H2O = UDP-alpha-D-glucuronate + 2 NADH + 3 H(+) [RHEA:23596]
